Tetrahydrofolate interconversion in Limosilactobacillus panis DSM 6035

Class: One-carbon metabolism. Proteins placed by automatic annotation (unreviewed entries).

Member: methylenetetrahydrofolate reductase (NADH) (EC 1.5.1.54); methylenetetrahydrofolate reductase [NAD(P)H] (EC 1.5.1.20). Genes: FD32_GL000959 (A0A0R1XBJ6)
  (6S)-5-methyl-5,6,7,8-tetrahydrofolate + NAD(+) = (6R)-5,10-methylene-5,6,7,8-tetrahydrofolate + NADH + H(+) [RHEA:19821]
Member: formate--tetrahydrofolate ligase (EC 6.3.4.3). Genes: fhs (FD32_GL000390, A0A0R1XJ66)
  (6S)-5,6,7,8-tetrahydrofolate + formate + ATP = (6R)-10-formyltetrahydrofolate + ADP + phosphate [RHEA:20221]
Member: methylenetetrahydrofolate dehydrogenase (NADP(+)) (EC 1.5.1.5); methenyltetrahydrofolate cyclohydrolase (EC 3.5.4.9). Genes: folD (FD32_GL000958, A0A0R1X4V8), folD (FD32_GL000776, A0A0R1XKI1)
  (6R)-5,10-methylene-5,6,7,8-tetrahydrofolate + NADP(+) = (6R)-5,10-methenyltetrahydrofolate + NADPH [RHEA:22812]
  (6R)-5,10-methenyltetrahydrofolate + H2O = (6R)-10-formyltetrahydrofolate + H(+) [RHEA:23700]
